Pathway: Mismatch repair - Apibacter sp. B2966
KEGG pathway apib03430
Organism: Apibacter sp. B2966 (Prokaryotes > Bacteria > Bacteroidota > Apibacter)
The steps and any description are KEGG's general ones. This genome's genes are matched to them by orthology.
Class: Genetic Information Processing > Replication and repair

DNA mismatch repair (MMR) is a highly conserved biological pathway that plays a key role in maintaining genomic stability. MMR corrects DNA mismatches generated during DNA replication, thereby preventing mutations from becoming permanent in dividing cells. MMR also suppresses homologous recombination and was recently shown to play a role in DNA damage signaling. Defects in MMR are associated with genome-wide instability, predisposition to certain types of cancer including HNPCC, resistance to certain chemotherapeutic agents, and abnormalities in meiosis and sterility in mammalian systems. The Escherichia coli MMR pathway has been extensively studied and is well characterized. In E. coli, the mismatch-activated MutS-MutL-ATP complex licenses MutH to incise the nearest unmethylated GATC sequence. UvrD and an exonuclease generate a gap. This gap is filled by pol III and DNA ligase. The GATC sites are then methylated by Dam. Several human MMR proteins have been identified based on their homology to E. coli MMR proteins. These include human homologs of MutS and MutL. Although E. coli MutS and MutL proteins are homodimers, human MutS and MutL homologs are heterodimers. The role of hemimethylated dGATC sites as a signal for strand discrimination is not conserved from E. coli to human. Human MMR is presumed to be nick-directed in vivo, and is thought to discriminate daughter and template strands using a strand-specific nick.

[Genes]
  mutS (G8C43_08700): DNA mismatch repair protein MutS [K03555]
  G8C43_09420: DNA mismatch repair protein MutS [K07456]
  mutL (G8C43_08790): DNA mismatch repair endonuclease MutL [K03572]
  G8C43_03540: UvrD-helicase domain-containing protein [K03657; EC 5.6.2.4]
  G8C43_07225: ATP-dependent helicase [K03657; EC 5.6.2.4]
  recJ (G8C43_06360): single-stranded-DNA-specific exonuclease RecJ [K07462; EC 3.1.-.-]
  ssb (G8C43_04015): single-stranded DNA-binding protein [K03111]
  dnaE (G8C43_03890): DNA polymerase III subunit alpha [K02337; EC 2.7.7.7]
  dnaN (G8C43_08615): DNA polymerase III subunit beta [K02338; EC 2.7.7.7]
  dnaX (G8C43_09350): DNA polymerase III subunit gamma/tau [K02343; EC 2.7.7.7]
  holA (G8C43_05000): DNA polymerase III subunit delta [K02340; EC 2.7.7.7]
  G8C43_05355: DNA polymerase III subunit delta' [K02341; EC 2.7.7.7]
  G8C43_04725: 3'-5' exonuclease [K02342; EC 2.7.7.7]
  G8C43_07535: 3'-5' exonuclease [K02342; EC 2.7.7.7]
  ligA (G8C43_05050): NAD-dependent DNA ligase LigA [K01972; EC 6.5.1.2]
